Organism: Arthrobacter crystallopoietes BAB-32. Proteins placed by automatic annotation (unreviewed entries).

Sub-pathway: 3,4-dihydroxybenzoate from 3-dehydroquinate
Step 2 of 2: 3-dehydroshikimate dehydratase (EC 4.2.1.118). Genes: D477_020298 (N1V2D5)
  3-dehydroshikimate = 3,4-dihydroxybenzoate + H2O [RHEA:24848]

Pathway: 3,4-dihydroxybenzoate biosynthesis (aromatic compound metabolism) in Arthrobacter crystallopoietes BAB-32.
